alpha-Linolenic acid metabolism - Blastococcus brunescens
KEGG pathway bbrg00592
Organism: Blastococcus brunescens (Prokaryotes > Bacteria > Actinomycetota > Blastococcus)
Projected from a reference pathway through KEGG orthologs, so not all of it need apply to this organism.
Class: Metabolism > Lipid metabolism

[Reactions]
  OPC8-CoA => trans-2-Enoyl-OPC8-CoA. OPC8-CoA + FAD <=> trans-2-Enoyl-OPC8-CoA + FADH2 (R07888, EC 1.3.3.6). Catalysed by acyl-CoA oxidase: U6N30_32030.
  3-Oxo-OPC8-CoA => OPC6-CoA. OPC6-CoA + Acetyl-CoA <=> CoA + 3-Oxo-OPC8-CoA (R07891, EC 2.3.1.16). Catalysed by acetyl-CoA acyltransferase: U6N30_18130.
  OPC6-CoA => trans-2-Enoyl-OPC6-CoA. OPC6-CoA + FAD <=> trans-2-Enoyl-OPC6-CoA + FADH2 (R07892, EC 1.3.3.6). Catalysed by acyl-CoA oxidase: U6N30_32030.
  3-Oxo-OPC6-CoA => OPC4-CoA. OPC4-CoA + Acetyl-CoA <=> CoA + 3-Oxo-OPC6-CoA (R07895, EC 2.3.1.16). Catalysed by acetyl-CoA acyltransferase: U6N30_18130.
  OPC4-CoA => trans-2-Enoyl-OPC4-CoA. OPC4-CoA + FAD <=> trans-2-Enoyl-OPC4-CoA + FADH2 (R07896, EC 1.3.3.6). Catalysed by acyl-CoA oxidase: U6N30_32030.
  3-Oxo-OPC4-CoA => (+)-7-Isojasmonic acid CoA. (+)-7-Isojasmonic acid CoA + Acetyl-CoA <=> CoA + 3-Oxo-OPC4-CoA (R07899, EC 2.3.1.16). Catalysed by acetyl-CoA acyltransferase: U6N30_18130.
